Cyanoamino acid metabolism - Pseudomonas fluorescens SBW25
KEGG pathway pfs00460
Organism: Pseudomonas fluorescens SBW25 (Prokaryotes > Bacteria > other Gammaproteobacteria > Pseudomonas)
Projected from a reference pathway through KEGG orthologs, so not all of it need apply to this organism.
Class: Metabolism > Metabolism of other amino acids

Reactions
* Formamide => Ammonia. Formamide + H2O <=> Formate + Ammonia (R00524, EC 3.5.1.49). Catalysed by formamidase: fmdA (PFLU_2534).
* alpha-Aminopropiononitrile => Alanine. alpha-Aminopropiononitrile + 2 H2O <=> Alanine + Ammonia (R03542, EC 3.5.5.1). Catalysed by nitrilase: PFLU_2708.
* gamma-Amino-gamma-cyanobutanoate => Glutamate. gamma-Amino-gamma-cyanobutanoate + 2 H2O <=> Glutamate + Ammonia (R01887, EC 3.5.5.1). Catalysed by nitrilase: PFLU_2708.
* L-Asparagine => L-Aspartate. L-Asparagine + H2O <=> L-Aspartate + Ammonia (R00485, EC 3.5.1.1). Catalysed by L-asparaginase: PFLU_6059.
* 3-Cyano-L-alanine => gamma-Glutamyl-beta-cyanoalanine. 3-Cyano-L-alanine + L-Glutamate <=> gamma-Glutamyl-beta-cyanoalanine + H2O (R03970, EC 2.3.2.2). Catalysed by gamma-glutamyltranspeptidase / glutathione hydrolase: PFLU_0707, PFLU_2805, PFLU_3186, PFLU_4096.
* 3-Aminopropiononitrile => gamma-Glutamyl-beta-aminopropiononitrile. 3-Aminopropiononitrile + L-Glutamate <=> gamma-Glutamyl-beta-aminopropiononitrile + H2O (R03971, EC 2.3.2.2). Catalysed by gamma-glutamyltranspeptidase / glutathione hydrolase: PFLU_0707, PFLU_2805, PFLU_3186, PFLU_4096.
* Dhurrin => (S)-4-Hydroxymandelonitrile. Dhurrin + H2O <=> (S)-4-Hydroxymandelonitrile + beta-D-Glucose (R10035, EC 3.2.1.21). Catalysed by beta-glucosidase: bglX (PFLU_1399), PFLU_4082.
* Glycine <=> L-Serine. 5,10-Methylenetetrahydrofolate + Glycine + H2O <=> Tetrahydrofolate + L-Serine (R00945, EC 2.1.2.1). Catalysed by glycine hydroxymethyltransferase: glyA (PFLU_5330), glyA (PFLU_5652).
* Prunasin => Mandelonitrile. Prunasin + H2O <=> Mandelonitrile + D-Glucose (R02558, EC 3.2.1.21). Catalysed by beta-glucosidase: bglX, PFLU_4082.
* Amygdalin => Prunasin. Prunasin + D-Glucose <=> Amygdalin + H2O (R02985, EC 3.2.1.21). Catalysed by beta-glucosidase: bglX, PFLU_4082.
* Lotaustralin => (2R)-2-Hydroxy-2-methylbutanenitrile. Lotaustralin + H2O <=> (2R)-2-Hydroxy-2-methylbutanenitrile + beta-D-Glucose (R10039, EC 3.2.1.21). Catalysed by beta-glucosidase: bglX, PFLU_4082.
* Linamarin => Acetone cyanohydrin. Linamarin + H2O <=> Acetone cyanohydrin + beta-D-Glucose (R10040, EC 3.2.1.21). Catalysed by beta-glucosidase: bglX, PFLU_4082.

Compounds on the reference map, across all species
Ammonia; Glycine; L-Aspartate; L-Serine; L-Phenylalanine; L-Tyrosine; L-Cysteine; L-Asparagine; L-Valine; Glutamate; L-Isoleucine; Formamide; Mandelonitrile; Prunasin; Hydrogen cyanide; Alanine; Linamarin; 3-Cyano-L-alanine; Acetone cyanohydrin; N-Hydroxy-L-tyrosine; (E)-2-Methylpropanal oxime; (S)-4-Hydroxymandelonitrile; (E)-4-Hydroxyphenylacetaldoxime; Dhurrin; 3-Aminopropiononitrile; gamma-Glutamyl-beta-cyanoalanine; alpha-Aminopropiononitrile; gamma-Amino-gamma-cyanobutanoate; gamma-Glutamyl-beta-aminopropiononitrile; Amygdalin; Lotaustralin; N,N-Dihydroxy-L-tyrosine; Phenylacetonitrile; (Z)-Phenylacetaldehyde oxime; (2R)-2-Hydroxy-2-methylbutanenitrile; (E)-2-Methylbutanal oxime; N-Hydroxy-L-phenylalanine; (E)-Phenylacetaldoxime; N,N-Dihydroxy-L-phenylalanine; N-Hydroxy-L-isoleucine; N,N-Dihydroxy-L-isoleucine; (Z)-2-Methylbutanal oxime; N-Hydroxy-L-valine; N,N-Dihydroxy-L-valine; (Z)-2-Methylpropanal oxime

Related pathways
* Alanine, aspartate and glutamate metabolism; Glycine, serine and threonine metabolism; Cysteine and methionine metabolism; Valine, leucine and isoleucine biosynthesis; Tyrosine metabolism; Phenylalanine metabolism; beta-Alanine metabolism; Selenocompound metabolism; D-Amino acid metabolism; Glutathione metabolism; Nitrogen metabolism
